Phosphatidylglycerol biosynthesis in Hymenolepis diminuta

Class: Phospholipid metabolism. Proteins placed by automatic annotation (unreviewed entries).

Sub-pathway: phosphatidylglycerol from CDP-diacylglycerol
Step 1 of 2: CDP-diacylglycerol--glycerol-3-phosphate 1-phosphatidyltransferase (EC 2.7.8.5). Genes: WMSIL1_LOCUS4022 (A0A564Y7P3)
  a CDP-1,2-diacyl-sn-glycerol + sn-glycerol 3-phosphate = a 1,2-diacyl-sn-glycero-3-phospho-(1'-sn-glycero-3'-phosphate) + CMP + H(+) [RHEA:12593]
